Coenzyme A biosynthesis in Winslowiella iniecta

Class: Cofactor biosynthesis. Proteins placed by automatic annotation (unreviewed entries).

Sub-pathway: CoA from (R)-pantothenate
Step 1 of 5: pantothenate kinase (EC 2.7.1.33). Genes: coaA (NG42_20380, A0A0L7SWW4)
  (R)-pantothenate + ATP = (R)-4'-phosphopantothenate + ADP + H(+) [RHEA:16373]
Step 4 of 5: pantetheine-phosphate adenylyltransferase (EC 2.7.7.3). Genes: coaD (NG42_18245, A0A0L7TD76)
  (R)-4'-phosphopantetheine + ATP + H(+) = 3'-dephospho-CoA + diphosphate [RHEA:19801]
Step 5 of 5: dephospho-CoA kinase (EC 2.7.1.24). Genes: coaE (NG42_14840, A0A0L7TA69)
  3'-dephospho-CoA + ATP = ADP + CoA + H(+) [RHEA:18245]
